Organism: Micromonospora olivasterospora. Proteins placed by automatic annotation (unreviewed entries).

Other members. Genes: JD77_04018 (A0A562IDU9)

Pathway: acetoin degradation (ketone degradation) in Micromonospora olivasterospora.
